Organism: Oxyruncus cristatus. Proteins placed by automatic annotation (unreviewed entries).

Other members. Genes: Pisd (OXYCRI_R06031, A0A7L0ZVQ1), Pcyt2 (OXYCRI_R09159, A0A7L1A0I1)

Pathway: phosphatidylethanolamine biosynthesis (phospholipid metabolism) in Oxyruncus cristatus.
